Organism: Petunia axillaris
Source: MapMan bin assignment (PLAZA 5.0)

Genes assigned to this bin (1):
- Peaxi162Scf00004g00318

MapMan bin: Chromatin organisation > post-translational histone modification > histone lysine methylation > COMPASS histone trimethylation complex > component ASH2
Identifier: 12.3.3.1.1
Parent bin: Chromatin organisation > post-translational histone modification > histone lysine methylation > COMPASS histone trimethylation complex
